Hexose metabolism in Manihot esculenta

Class: Carbohydrate metabolism. Proteins placed by automatic annotation (unreviewed entries).

Member: aldose 1-epimerase (EC 5.1.3.3). Genes: MANES_17G023300v8 (A0A2C9U521), MANES_15G176900v8 (A0A2C9UH80), MANES_14G171800v8 (A0A2C9UNI2), MANES_06G095000v8 (A0A2C9VQW5), MANES_01G118100v8 (A0A2C9WK27)
  alpha-D-glucose = beta-D-glucose [RHEA:10264]
Member: hexokinase (EC 2.7.1.1). Genes: HXK2 (A0A023ZY40), MANES_16G109200v8 (A0A2C9UBP8)
  a D-hexose + ATP = a D-hexose 6-phosphate + ADP + H(+) [RHEA:22740]
  D-fructose + ATP = D-fructose 6-phosphate + ADP + H(+) [RHEA:16125]
Other members. Genes: HXK3 (A0A023ZYL3), HXK5 (A0A023ZYN3), HXK4 (A0A023ZZ71), HXK1 (A0A023ZZS7), MANES_14G005400v8 (A0A2C9UHJ9), MANES_06G161400v8 (A0A2C9VSS9), MANES_04G134700v8 (A0A2C9W287)
